A KEGG organism pathway
Organism: Streptococcus parasanguinis ATCC 15912 (Prokaryotes > Bacteria > Bacilli > Streptococcus)
The steps and any description are KEGG's general ones. This genome's genes are matched to them by orthology.

Genes:
* HMPREF0833_11927: glycosyltransferase, group 4 family [K02851; EC 2.7.8.33, 2.7.8.35]

The pathway described above: O-Antigen repeat unit biosynthesis - Streptococcus parasanguinis ATCC 15912
KEGG pathway scp00542
Class: Metabolism > Glycan biosynthesis and metabolism

O-antigen is a repetitive glycan polymer synthesized as the most variable part in the lipopolysaccharide (LPS) biosynthesis (map00541). Structural diversity of O-antigen repeat units results from genetic diversity as summarized here for completely sequenced Escherichia coli genomes, many of which are for pathogenic strains.
